Pentose phosphate pathway in Hallella bergensis DSM 17361

Class: Carbohydrate degradation. Proteins placed by automatic annotation (unreviewed entries).

Sub-pathway: D-ribulose 5-phosphate from D-glucose 6-phosphate (oxidative stage)
Step 1 of 3: glucose-6-phosphate dehydrogenase (NADP(+)) (EC 1.1.1.49); glucose-6-phosphate dehydrogenase [NAD(P)(+)] (EC 1.1.1.363). Genes: zwf (HMPREF0645_2197, D1PZ12)
  D-glucose 6-phosphate + NADP(+) = 6-phospho-D-glucono-1,5-lactone + NADPH + H(+) [RHEA:15841]
Step 2 of 3: 6-phosphogluconolactonase (EC 3.1.1.31). Genes: pgl (HMPREF0645_2198, D1PZ13)
  6-phospho-D-glucono-1,5-lactone + H2O = 6-phospho-D-gluconate + H(+) [RHEA:12556]
Step 3 of 3: phosphogluconate dehydrogenase (NADP(+)-dependent, decarboxylating) (EC 1.1.1.44). Genes: gnd (HMPREF0645_2196, D1PZ11)
  6-phospho-D-gluconate + NADP(+) = D-ribulose 5-phosphate + CO2 + NADPH [RHEA:10116]
